# C5-Branched dibasic acid metabolism - Serratia marcescens WW4
KEGG pathway smw00660
Organism: Serratia marcescens WW4 (Prokaryotes > Bacteria > Enterobacteria > Serratia)
Genes are placed on KEGG's reference pathway by orthology. The organism may not use every step.
Class: Metabolism > Carbohydrate metabolism

Isoleucine biosynthesis, pyruvate => 2-oxobutanoate (module M00535, partly present)
1. Pyruvate => (R)-2-Methylmalate. Reaction R07399. No gene is listed for this step.
2. (R)-2-Methylmalate <=> 2-Methylmaleate. (R)-2-Methylmalate <=> 2-Methylmaleate + H2O (R03896, EC 4.2.1.35). Catalysed by 3-isopropylmalate/(R)-2-methylmalate dehydratase large subunit: leuC (SMWW4_v1c07290); 3-isopropylmalate/(R)-2-methylmalate dehydratase small subunit: leuD (SMWW4_v1c07280).
3. 2-Methylmaleate <=> D-erythro-3-Methylmalate. 2-Methylmaleate + H2O <=> D-erythro-3-Methylmalate (R03898, EC 4.2.1.35). Catalysed by 3-isopropylmalate/(R)-2-methylmalate dehydratase large subunit: leuC; 3-isopropylmalate/(R)-2-methylmalate dehydratase small subunit: leuD.
4. D-erythro-3-Methylmalate <=> 2-Oxobutanoate. 2-Oxobutanoate + CO2 + NADH + H+ <=> D-erythro-3-Methylmalate + NAD+ (R00994, EC 1.1.1.85). Catalysed by 3-isopropylmalate dehydrogenase: leuB (SMWW4_v1c07300).

Further reactions
Pyruvate => (S)-2-Acetolactate. (S)-2-Acetolactate + CO2 <=> 2 Pyruvate (R00226, EC 2.2.1.6). Catalysed by acetolactate synthase I/II/III large subunit: ilvB (SMWW4_v1c07200), ilvI (SMWW4_v1c07340), SMWW4_v1c34020, SMWW4_v1c35450, SMWW4_v1c40650, SMWW4_v1c46940; acetolactate synthase I/III small subunit: ilvN (SMWW4_v1c07190), ilvH (SMWW4_v1c07350); acetolactate synthase II small subunit: ilvM (SMWW4_v1c46930).
(S)-2-Acetolactate => (R)-Acetoin. (S)-2-Acetolactate <=> (R)-Acetoin + CO2 (R02948, EC 4.1.1.5). Catalysed by acetolactate decarboxylase: SMWW4_v1c35460.
Itaconate <=> Itaconyl-CoA. ATP + Itaconate + CoA <=> ADP + Orthophosphate + Itaconyl-CoA (R02404, EC 6.2.1.5). Catalysed by succinyl-CoA synthetase alpha subunit: sucD (SMWW4_v1c12340); succinyl-CoA synthetase beta subunit: sucC (SMWW4_v1c12330).

Compounds on the reference map, across all species
Pyruvate; Acetyl-CoA; L-Glutamate; 2-Oxoglutarate; Acetate; Glyoxylate; Propanoyl-CoA; 2-Oxobutanoate; cis-Aconitate; Itaconate; Itaconyl-CoA; 4-Methylene-L-glutamate; (R)-Acetoin; (3S)-Citramalyl-CoA; 4-Methylene-L-glutamine; Mesaconate; 2-Methylmaleate; trans-Aconitate; (R)-2-Methylmalate; (S)-2-Methylmalate; 2-Hydroxyglutarate; Propanoyl phosphate; L-threo-3-Methylaspartate; (S)-2-Acetolactate; L-erythro-3-Methylmalyl-CoA; 2-Methylfumaryl-CoA; L-threo-3-Methylmalate; Methyloxaloacetate; D-threo-3-Methylmalate; D-erythro-3-Methylmalate; Parapyruvate; 4-Hydroxy-4-methylglutamate; 4-Methylene-2-oxoglutarate; 4-Methyl-L-glutamate; 2-Hydroxyparaconate

Related pathways
Glycolysis / Gluconeogenesis; Citrate cycle (TCA cycle); Alanine, aspartate and glutamate metabolism; Valine, leucine and isoleucine biosynthesis; Pyruvate metabolism; Propanoate metabolism; Nicotinate and nicotinamide metabolism
